Organism: Chara braunii
Source: MapMan bin assignment (PLAZA 5.0)

Class XI (3):
CBR_g48390, CBR_g24025, CBR_g48658

Adaptor (1):
CBR_g3874

Adaptor (1):
CBR_g34700

MapMan bin: Cytoskeleton organisation > microfilament network > myosin microfilament-based motor protein activities
Identifier: 20.2.4
Parent bin: Cytoskeleton organisation > microfilament network
Child terms with annotated genes: Cytoskeleton organisation > microfilament network > myosin microfilament-based motor protein activities > class XI myosin (3); Cytoskeleton organisation > microfilament network > myosin microfilament-based motor protein activities > myosin adaptor protein (MadA) (1); Cytoskeleton organisation > microfilament network > myosin microfilament-based motor protein activities > myosin adaptor protein (MadB) (1)
